L-lysine biosynthesis via DAP pathway in Aequorivita sublithincola DSM 14238

Class: Amino-acid biosynthesis. Proteins placed by automatic annotation (unreviewed entries).

Sub-pathway: (S)-tetrahydrodipicolinate from L-aspartate
Step 1 of 4: aspartate kinase (EC 2.7.2.4). Genes: Aeqsu_1161 (I3YUI9)
  L-aspartate + ATP = 4-phospho-L-aspartate + ADP [RHEA:23776]
Step 2 of 4: aspartate-semialdehyde dehydrogenase (EC 1.2.1.11). Genes: asd (Aeqsu_1048, I3YU79)
  L-aspartate 4-semialdehyde + phosphate + NADP(+) = 4-phospho-L-aspartate + NADPH + H(+) [RHEA:24284]
Step 3 of 4: 4-hydroxy-tetrahydrodipicolinate synthase (EC 4.3.3.7). Genes: dapA (Aeqsu_3233, I3Z094)
  L-aspartate 4-semialdehyde + pyruvate = (2S,4S)-4-hydroxy-2,3,4,5-tetrahydrodipicolinate + H2O + H(+) [RHEA:34171]
Step 4 of 4: 4-hydroxy-tetrahydrodipicolinate reductase (EC 1.17.1.8). Genes: dapB (Aeqsu_0221, I3YRX6)
  (S)-2,3,4,5-tetrahydrodipicolinate + NAD(+) + H2O = (2S,4S)-4-hydroxy-2,3,4,5-tetrahydrodipicolinate + NADH + H(+) [RHEA:35323]
  (S)-2,3,4,5-tetrahydrodipicolinate + NADP(+) + H2O = (2S,4S)-4-hydroxy-2,3,4,5-tetrahydrodipicolinate + NADPH + H(+) [RHEA:35331]

Sub-pathway: DL-2,6-diaminopimelate from LL-2,6-diaminopimelate
Step 1 of 1: diaminopimelate epimerase (EC 5.1.1.7). Genes: dapF (Aeqsu_2370, I3YXW2)
  (2S,6S)-2,6-diaminopimelate = meso-2,6-diaminopimelate [RHEA:15393]

Sub-pathway: L-lysine from DL-2,6-diaminopimelate
Step 1 of 1: diaminopimelate decarboxylase (EC 4.1.1.20). Genes: lysA (Aeqsu_0056, I3YRH0)
  meso-2,6-diaminopimelate + H(+) = L-lysine + CO2 [RHEA:15101]
